AGORA2 Lactobacillus amylovorus 30SC: Propanoate metabolism
Organism: Lactobacillus amylovorus 30SC
9 reactions and 21 genes.
Reactions are grouped by the subsystem they have in other AGORA2 strains.

1. 2-Hydroxybutyrate:NAD+ Oxidoreductase, EC 1.1.1.27
   2-Hydroxybutyrate + NAD+ <=> 2-Oxobutanoate + H+ + NADH  (cytoplasm)
   Genes: WP_013437112.1 or LAC30SC_RS08000 or WP_013438386.1 or LAC30SC_RS01285 or WP_013641796.1 or LAC30SC_RS04660

2. ATP:branched-chain-fatty-acid 1-phosphotransferase
   ATP + H+ + Isobutyrate, 2-Methylpropanoate <=> 2-Methylpropanoyl phosphate + ADP  (cytoplasm)
   Genes: WP_013641759.1

3. 3-Oxopropanoate:NADP+ oxidoreductase (decarboxylating, CoA-acetylating)
   CoA + 3-oxopropanoate + NADP+ <=> H+ + Malonyl-CoA + NADPH  (cytoplasm)
   Genes: WP_013641764.1 or LAC30SC_RS04430

4. Malonyl CoA pyruvate carboxytransferase
   Malonyl-CoA + Pyruvate <=> Acetyl-CoA + Oxaloacetate  (cytoplasm)
   Genes: LAC30SC_RS07510 or WP_013438297.1

5. Acetate--acrylate CoA-transferase
   Acetyl-CoA + acrylate <=> Acetate + acryloyl-CoA(4-)  (cytoplasm)
   Genes: WP_013437211.1

6. S 2 Methyl 3 oxopropanoyl CoA pyruvate carboxyltransferase
   (S)-methylmalonyl-CoA(5-) + Pyruvate <=> Oxaloacetate + Propanoyl-CoA  (cytoplasm)
   Genes: WP_013438297.1 or LAC30SC_RS07510

7. Propanoyl-CoA:acetyl-CoA C-acyltransferase
   choloyl-CoA(4-) + Propanoyl-CoA <=> 3alpha,7alpha,12alpha-trihydroxy-24-oxo-5beta-cholestan-26-oyl-CoA(4-) + CoA  (cytoplasm)
   Genes: LAC30SC_RS00450

8. Phosphate acetyltransferase, EC 2.3.1.8
   phosphate + Propanoyl-CoA => CoA + Propanoyl phosphate  (cytoplasm)
   Genes: LAC30SC_RS03710 or WP_049770873.1

9. Propionate kinase, EC 2.7.2.1
   ADP + Propanoyl phosphate <=> ATP + Propionate  (cytoplasm)
   Genes: LAC30SC_RS02575 or LAC30SC_RS09900 or WP_013641701.1 or WP_013642541.1 or LAC30SC_RS03870 or WP_013641565.1